CoA synthesis in Haemophilus haemolyticus HK386
Subsystem of AGORA2 Haemophilus haemolyticus HK386, a genome-scale metabolic model of Haemophilus haemolyticus HK386, version 2.01. It holds 10 reactions and 8 genes.
Reactions are grouped by the subsystem they have in other AGORA2 strains.

1. 2 dehydropantoate formaldehyde lyase 3 methyl 2 oxobutanoate forming
   2-Dehydropantoate ⇌ 3-methyl-2-oxobutanoate + formaldehyde  (cytoplasm)
   Genes: HMPREF1053_RS03455
   MetaNetX MNXR7147

2. acyl-carrier protein synthase, EC 2.7.8.7
   apoprotein + CoA → acyl carrier protein + H+ + adenosine 3,5-bismonophosphate(4-)  (cytoplasm)
   MetaNetX MNXR81542

3. 2 dehydropantoate 2 reductase, EC 1.1.1.169
   2-Dehydropantoate + H+ + NADPH ⇌ NADP+ + (R)-Pantoate  (cytoplasm)
   Genes: HMPREF1053_RS08030 or WP_005644201.1
   MetaNetX MNXR1788

4. Pantothenate Kinase, EC 2.7.1.33
   ATP + (R)-Pantothenate → D-4-Phosphopantothenate + ADP + H+  (cytoplasm)
   Genes: 1095742.3.1232_7.peg
   Rhea 16376; KEGG R03018; MetaNetX MNXR103050

5. Phosphopantothenate-Cysteine Ligase, EC 6.3.2.-, 6.3.2.5
   D-4-Phosphopantothenate + ATP + L-cysteine → N-((R)-4-Phosphopantothenoyl)-L-cysteine + AMP + H+ + Diphosphate  (cytoplasm)
   Genes: HMPREF1053_RS03265
   Rhea 25159; KEGG R04230; MetaNetX MNXR103120

6. Phosphopantothenoylcysteine Decarboxylase, EC 4.1.1.36
   N-((R)-4-Phosphopantothenoyl)-L-cysteine + H+ → CO2 + Pantetheine 4-phosphate  (cytoplasm)
   Genes: 1095742.3.1058.peg
   Rhea 16796; KEGG R03269; MetaNetX MNXR103098

7. Phosphopantetheine Adenylyltransferase (Ec 2.7.7.3)
   ATP + H+ + Pantetheine 4-phosphate → Dephospho-CoA + Diphosphate  (cytoplasm)
   Genes: 1095742.3.81_15.peg
   MetaNetX MNXR4514

8. Dephospho Coenzyme A Kinase, EC 2.7.1.24
   ATP + Dephospho-CoA → ADP + CoA + H+  (cytoplasm)
   Genes: 1095742.3.1022_12.peg
   Rhea 18248; KEGG R00130; MetaNetX MNXR97762

9. ATP:Pantothenate 4-Phosphotransferase, EC 2.7.1.33
   ATP + pantetheine ⇌ ADP + H+ + Pantetheine 4-phosphate  (cytoplasm)
   Genes: 1095742.3.1232_7.peg
   MetaNetX MNXR5843

10. (R)-4-Phosphopantothenate:L-Cysteine Ligase Ec:6.3.2.5
   D-4-Phosphopantothenate + CTP + L-cysteine → N-((R)-4-Phosphopantothenoyl)-L-cysteine + CMP + H+ + Diphosphate  (cytoplasm)
   Genes: 1095742.3.1058.peg
   MetaNetX MNXR4400